Organism: Equus caballus

Ligands in cell-cell communication lists:
1. [this receptor]: listed by ConnectomeDB2025; inferred from the human pair; PMID 25171406

Receptor: PCDHB3